AMP biosynthesis via salvage pathway in Mycobacterium europaeum

Class: Purine metabolism. Proteins placed by automatic annotation (unreviewed entries).

Sub-pathway: AMP from ADP
Step 1 of 1: adenylate kinase (EC 2.7.4.3). Genes: adk_1 (BN000_04403, A0A0U1DQ45)
  AMP + ATP = 2 ADP [RHEA:12973]

Sub-pathway: AMP from adenine
Step 1 of 1: adenine phosphoribosyltransferase (EC 2.4.2.7). Genes: apt (BN000_05517, A0A0U1DSP1)
  AMP + diphosphate = 5-phospho-alpha-D-ribose 1-diphosphate + adenine [RHEA:16609]
